DNA replication - Streptococcus macedonicus
KEGG pathway smn03030
Organism: Streptococcus macedonicus (Prokaryotes > Bacteria > Bacilli > Streptococcus)
The steps and any description are KEGG's general ones. This genome's genes are matched to them by orthology.
Class: Genetic Information Processing > Replication and repair

A complex network of interacting proteins and enzymes is required for DNA replication. Generally, DNA replication follows a multistep enzymatic pathway. At the DNA replication fork, a DNA helicase (DnaB or MCM complex) precedes the DNA synthetic machinery and unwinds the duplex parental DNA in cooperation with the SSB or RPA. On the leading strand, replication occurs continuously in a 5 to 3 direction, whereas on the lagging strand, DNA replication occurs discontinuously by synthesis and joining of short Okazaki fragments. In prokaryotes, the leading strand replication apparatus consists of a DNA polymerase (pol III core), a sliding clamp (beta), and a clamp loader (gamma delta complex). The DNA primase (DnaG) is needed to form RNA primers. Normally, during replication of the lagging-strand DNA template, an RNA primer is removed either by an RNase H or by the 5 to 3 exonuclease activity of DNA pol I, and the DNA ligase joins the Okazaki fragments. In eukaryotes, three DNA polymerases (alpha, delta, and epsilon) have been identified. DNA primase forms a permanent complex with DNA polymerase alpha. PCNA and RFC function as a clamp and a clamp loader. FEN 1 and RNase H1 remove the RNA from the Okazaki fragments and DNA ligase I joins the DNA.

Genes:
- polC (SMA_1872): DNA polymerase III alpha subunit; DNA polymerase III epsilon chain [K02342; EC 2.7.7.7]
- dnaE (SMA_0900): DNA polymerase III alpha subunit [K02337; EC 2.7.7.7]
- polC (SMA_0232): DNA polymerase III alpha subunit [K03763; EC 2.7.7.7]
- dnaX (SMA_0704): DNA polymerase III subunits gamma and tau [K02343; EC 2.7.7.7]
- holB (SMA_1660): DNA polymerase III delta prime subunit [K02341; EC 2.7.7.7]
- yqenN (SMA_0622): DNA polymerase III delta subunit [K02340; EC 2.7.7.7]
- dnaN (SMA_0002): DNA polymerase III beta subunit [K02338; EC 2.7.7.7]
- dnaC (SMA_2153): Replicative DNA helicase [K02314; EC 5.6.2.3]
- dnaG (SMA_1322): DNA primase [K02316; EC 2.7.7.101]
- ssb2 (SMA_0118): Single-stranded DNA-binding protein [K03111]
- ssb1 (SMA_1819): Single-stranded DNA-binding protein 1 [K03111]
- ssb2 (SMA_2013): Single-stranded DNA-binding protein [K03111]
- rnhB (SMA_1023): Ribonuclease HII [K03470; EC 3.1.26.4]
- rnhC (SMA_1849): Ribonuclease HIII [K03471; EC 3.1.26.4]
- polA (SMA_2077): DNA polymerase I [K02335; EC 2.7.7.7]
- ligA (SMA_0717): DNA ligase [K01972; EC 6.5.1.2]
